4-amino-4-deoxy-alpha-L-arabinose undecaprenyl phosphate biosynthesis in Kosakonia cowanii JCM 10956 = DSM 18146

Class: Glycolipid biosynthesis. Proteins placed by automatic annotation (unreviewed entries).

Sub-pathway: 4-amino-4-deoxy-alpha-L-arabinose undecaprenyl phosphate from UDP-4-deoxy-4-formamido-beta-L-arabinose and undecaprenyl phosphate
Step 1 of 2: undecaprenyl-phosphate 4-deoxy-4-formamido-L-arabinose transferase (EC 2.4.2.53). Genes: arnC (BWI95_09180, A0A807LBW4)
  UDP-4-deoxy-4-formamido-beta-L-arabinose + di-trans,octa-cis-undecaprenyl phosphate = 4-deoxy-4-formamido-alpha-L-arabinopyranosyl di-trans,octa-cis-undecaprenyl phosphate + UDP [RHEA:27722]
Step 2 of 2: 4-deoxy-4-formamido-L-arabinose-phosphoundecaprenol deformylase (EC 3.5.1.n3). Genes: arnD (BWI95_09190, A0A807LF25)
  4-deoxy-4-formamido-alpha-L-arabinopyranosyl di-trans,octa-cis-undecaprenyl phosphate + H2O = 4-amino-4-deoxy-alpha-L-arabinopyranosyl di-trans,octa-cis-undecaprenyl phosphate + formate [RHEA:27734]
